Galactose metabolism in Qipengyuania aquimaris

Class: Carbohydrate metabolism. Proteins placed by automatic annotation (unreviewed entries).

Member: UDP-glucose--hexose-1-phosphate uridylyltransferase (EC 2.7.7.12). Genes: GRI34_00125 (A0A6I4TIG4)
  alpha-D-galactose 1-phosphate + UDP-alpha-D-glucose = alpha-D-glucose 1-phosphate + UDP-alpha-D-galactose [RHEA:13989]
Member: UDP-glucose 4-epimerase (EC 5.1.3.2). Genes: galE (GRI34_08945, A0A6I4TPN3)
  UDP-alpha-D-glucose = UDP-alpha-D-galactose [RHEA:22168]
